Organism: Ovis aries

Ligands in cell-cell communication lists:
- RSPO1: listed by ConnectomeDB2025; inferred from the human pair; PMID 21693646, 21727895
- RSPO2: listed by ConnectomeDB2025; inferred from the human pair; PMID 21693646, 21727895
- RSPO3: listed by ConnectomeDB2025; inferred from the human pair; PMID 21693646, 21727895
- RSPO4: listed by ConnectomeDB2025; inferred from the human pair; PMID 21693646, 21727895
- WNT3A: listed by ConnectomeDB2025; inferred from the human pair; PMID 22473993

Receptor: LGR5